Organism: Colwellia psychrerythraea 34H. Proteins placed by automatic annotation (unreviewed entries).

Sub-pathway: (R)-lactate from methylglyoxal
Step 2 of 2: hydroxyacylglutathione hydrolase (EC 3.1.2.6). Genes: gloB (CPS_1999, Q483N7)
  an S-(2-hydroxyacyl)glutathione + H2O = a 2-hydroxy carboxylate + glutathione + H(+) [RHEA:21864]

Pathway: methylglyoxal degradation (secondary metabolite metabolism) in Colwellia psychrerythraea 34H.
